Aromatic Compounds Degradation, B Ketoadipate pathway in Pontibacter korlensis X14 1T
Subsystem of EMBL GEMs Pontibacter korlensis X14 1T, a genome-scale metabolic model of Pontibacter korlensis X14 1T. It holds 5 reactions and 1 gene.
The model file names no subsystems; reactions are grouped by the subsystem or pathway that their identifiers have in BiGG, VMH, KEGG or MetaCyc, so a group may be only a fragment of its pathway.

1. Dehydroshikimate dehydratase, EC 4.2.1.118
   3-Dehydroshikimate -> H2O + 3,4-Dihydroxybenzoate  (cytosol)

2. Protocatechuate 3 4 dioxygenase, EC 1.13.11.3
   O2 + 3,4-Dihydroxybenzoate -> 2 H+ + Cis,cis-Butadiene-1,2,4-tricarboxylate  (cytosol)

3. MUCCY kt, EC 5.5.1.2
   H+ + Cis,cis-Butadiene-1,2,4-tricarboxylate -> 4-Carboxymuconolactone  (cytosol)

4. 3-oxoadipate enol-lactone hydrolase, EC 3.1.1.24
   H2O + 5-Oxo-4,5-dihydrofuran-2-acetate -> H+ + 3-Oxoadipate  (cytosol)
   Genes: WP_052738866.1

5. 3-oxoadipate CoA-transferase, EC 2.8.3.6
   Succinyl-CoA + 3-Oxoadipate -> 3-Oxoadipyl-CoA + Succinate  (cytosol)